Lig3
Organism: Rattus norvegicus (translated from human by orthology)
Identifier: A0A0G2JV76

Regulation collected from pathway and interaction resources:
- Cdk2 inhibits Lig3 [HPRD, PhosphoSite, SIGNOR, SPIKE, iPTMnet, phosphoELM; PMID 17040896]
- H1f2 activates Lig3 [SPIKE; PMID 18250087]
- Stub1 (E3 ubiquitin-protein ligase CHIP) inhibits Lig3 [SPIKE; PMID 18313385]
- Top1 inhibits Lig3 [SPIKE; PMID 13679147]
- Signalling regulators without a cited paper, each acts on Lig3: A6J4J4 [SPIKE]; Cdk1 [HPRD, PhosphoSite, iPTMnet, phosphoELM]
- Binding partners, no direction known: A6I5C4 [DOMINO, SPIKE; PMID 17474147]; Abl1 [DOMINO, SPIKE; PMID 17474147]; Crk [DOMINO, SPIKE; PMID 17474147]; Neil1 [HINT, Lit-BM-17, SPIKE; PMID 15260972, 33961781, 16189514]; Parp1 [HINT, HPRD, Lit-BM-17; PMID 12897160, 24778456, 35271311]; Plcg1 [DOMINO, InnateDB, SPIKE; PMID 17474147]; Pnkp [HINT, IntAct, Lit-BM-17, SPIKE; PMID 11163244, 17353931, 33961781]; Src [DOMINO, SPIKE; PMID 17474147]; Tdp1 [BioGRID, HINT, HPRD, SPIKE; PMID 29523818, 15744309, 33961781, 35271311, 20009512]